# Protein biosynthesis > organelle machinery > plastidial ribosome > small ribosomal subunit proteome

Organism: Ceratophyllum demersum
Source: MapMan bin assignment (PLAZA 5.0)

Protein biosynthesis > organelle machinery > plastidial ribosome > small ribosomal subunit proteome > component psRPS1 (2):
- CDE05G1409
- CDE11G1204

Protein biosynthesis > organelle machinery > plastidial ribosome > small ribosomal subunit proteome > component psRPS10 (1):
- CDE10G1086

Protein biosynthesis > organelle machinery > plastidial ribosome > small ribosomal subunit proteome > component psRPS13 or mtRPS13 (2):
- CDE06G2485
- CDE03G0430

Protein biosynthesis > organelle machinery > plastidial ribosome > small ribosomal subunit proteome > component psRPS17 (1):
- CDE04G2099

Protein biosynthesis > organelle machinery > plastidial ribosome > small ribosomal subunit proteome > component psRPS20 (2):
- CDE10G0058
- CDE10G1292

Protein biosynthesis > organelle machinery > plastidial ribosome > small ribosomal subunit proteome > component psRPS21 or mtRPS21 (1):
- CDE12G0833

Protein biosynthesis > organelle machinery > plastidial ribosome > small ribosomal subunit proteome > component psPSRP2 (1):
CDE10G0444

Protein biosynthesis > organelle machinery > plastidial ribosome > small ribosomal subunit proteome > component psPSRP3 (1):
- CDE05G0272

Protein biosynthesis > organelle machinery > plastidial ribosome > small ribosomal subunit proteome > component psPSRP4 (2):
CDE04G2391 CDE03G0108

Protein biosynthesis > organelle machinery > plastidial ribosome > small ribosomal subunit proteome > component psRPS4 (1):
CDE08G0454

Protein biosynthesis > organelle machinery > plastidial ribosome > small ribosomal subunit proteome > component psRPS5 (2):
- CDE02G0355
- CDE05G0202

Protein biosynthesis > organelle machinery > plastidial ribosome > small ribosomal subunit proteome > component psRPS6 (3):
- CDE02G4008
- CDE08G0689
- CDE02G0126

Protein biosynthesis > organelle machinery > plastidial ribosome > small ribosomal subunit proteome > component psRPS7 (1):
CDE02G2847

Protein biosynthesis > organelle machinery > plastidial ribosome > small ribosomal subunit proteome > component psRPS9 (1):
- CDE02G1101

Identifier: 17.7.2.2
Parent bin: Protein biosynthesis > organelle machinery > plastidial ribosome
Child terms with annotated genes: Protein biosynthesis > organelle machinery > plastidial ribosome > small ribosomal subunit proteome > component psRPS1 (2); Protein biosynthesis > organelle machinery > plastidial ribosome > small ribosomal subunit proteome > component psRPS10 (1); Protein biosynthesis > organelle machinery > plastidial ribosome > small ribosomal subunit proteome > component psRPS13 or mtRPS13 (2); Protein biosynthesis > organelle machinery > plastidial ribosome > small ribosomal subunit proteome > component psRPS17 (1); Protein biosynthesis > organelle machinery > plastidial ribosome > small ribosomal subunit proteome > component psRPS20 (2); Protein biosynthesis > organelle machinery > plastidial ribosome > small ribosomal subunit proteome > component psRPS21 or mtRPS21 (1); Protein biosynthesis > organelle machinery > plastidial ribosome > small ribosomal subunit proteome > component psPSRP2 (1); Protein biosynthesis > organelle machinery > plastidial ribosome > small ribosomal subunit proteome > component psPSRP3 (1); Protein biosynthesis > organelle machinery > plastidial ribosome > small ribosomal subunit proteome > component psPSRP4 (2); Protein biosynthesis > organelle machinery > plastidial ribosome > small ribosomal subunit proteome > component psRPS4 (1); Protein biosynthesis > organelle machinery > plastidial ribosome > small ribosomal subunit proteome > component psRPS5 (2); Protein biosynthesis > organelle machinery > plastidial ribosome > small ribosomal subunit proteome > component psRPS6 (3); Protein biosynthesis > organelle machinery > plastidial ribosome > small ribosomal subunit proteome > component psRPS7 (1); Protein biosynthesis > organelle machinery > plastidial ribosome > small ribosomal subunit proteome > component psRPS9 (1)
